A KEGG organism pathway
Organism: Abyssibius alkaniclasticus (Prokaryotes > Bacteria > Alphaproteobacteria > Abyssibius)
The steps and any description are KEGG's general ones. This genome's genes are matched to them by orthology.
Only part of this genome's gene assignments is listed here.

[Reactions]
  Chorismate => Anthranilate. Chorismate + L-Glutamine <=> Anthranilate + Pyruvate + L-Glutamate (R00986, EC 4.1.3.27). Catalysed by anthranilate synthase component I: trpE (LGT41_0012945); anthranilate synthase component II: LGT41_0012955.

Name of this pathway: Phenazine biosynthesis - Abyssibius alkaniclasticus
KEGG pathway aalk00405
Class: Metabolism > Biosynthesis of other secondary metabolites
